Pyridoxal 5'-phosphate salvage in Halomonas urmiana

Class: Cofactor metabolism. Proteins placed by automatic annotation (unreviewed entries).

Sub-pathway: pyridoxal 5'-phosphate from pyridoxine 5'-phosphate
Step 1 of 1: pyridoxal 5'-phosphate synthase (EC 1.4.3.5). Genes: pdxH (FEI13_02055, A0A5R8MME1)
  pyridoxine 5'-phosphate + O2 = pyridoxal 5'-phosphate + H2O2 [RHEA:15149]
  pyridoxamine 5'-phosphate + O2 + H2O = pyridoxal 5'-phosphate + H2O2 + NH4(+) [RHEA:15817]
